# Protein biosynthesis > ribosome biogenesis > small ribosomal subunit (SSU) > SSU proteome > component RPS24

Organism: Allium sativum
Source: MapMan bin assignment (PLAZA 5.0)

Genes assigned to this bin (9):
- Asa7G07069
- Asa1G02807
- Asa7G00526
- Asa3G01845
- Asa8G01104
- Asa8G03626
- Asa2G05291
- Asa7G07068
- Asa8G01079

Identifier: 17.1.3.1.25
Parent bin: Protein biosynthesis > ribosome biogenesis > small ribosomal subunit (SSU) > SSU proteome
